# O-Antigen repeat unit biosynthesis - Paenibacillus terrae
KEGG pathway pta00542
Organism: Paenibacillus terrae (Prokaryotes > Bacteria > Bacilli > Paenibacillus)
Derived from the reference map by orthology, which does not show that the pathway is active here.
Class: Metabolism > Glycan biosynthesis and metabolism

## Genes
* HPL003_04670: undecaprenyl-phosphate N-acetylglucosaminyl 1-phosphate transferase [K02851; EC 2.7.8.33, 2.7.8.35]
